Protein biosynthesis > ribosome biogenesis > small ribosomal subunit (SSU) > SSU proteome > component eS31
Arabidopsis thaliana, MapMan bin assignment (MapMan store resource 532)

Identifier: 17.1.3.1.32
Parent bin: Protein biosynthesis > ribosome biogenesis > small ribosomal subunit (SSU) > SSU proteome

Genes assigned to this bin (3):
- UBQ5 (ubiquitin 5)
- UBQ6 (ubiquitin 6)
- AT1G23410 (Ribosomal protein S27a / Ubiquitin family protein)
